Organism: Rubripirellula lacrimiformis K22.7, genome GCF_007741535.1 (Planctomycetota); 22 of 26 orthologous groups of one pathway present.

- AlaS, Alanyl-tRNA synthetase (COG0013; EC 6.1.1.7): K227x_RS17155 (WP_145171364.1, 941 aa)
  tRNA(Ala) + L-alanine + ATP = L-alanyl-tRNA(Ala) + AMP + diphosphate
- AsnS, Aspartyl/asparaginyl-tRNA synthetase (COG0017; EC 6.1.1.22): K227x_RS07810 (WP_145168995.1, 464 aa)
  tRNA(Asn) + L-asparagine + ATP = L-asparaginyl-tRNA(Asn) + AMP + diphosphate + H(+)
- ArgS, Arginyl-tRNA synthetase (COG0018; EC 6.1.1.19): K227x_RS08490 (WP_145169115.1, 659 aa)
  tRNA(Arg) + L-arginine + ATP = L-arginyl-tRNA(Arg) + AMP + diphosphate
- AspS, Aspartyl-tRNA synthetase (COG0173; EC 6.1.1.12): K227x_RS13525 (WP_145170187.1, 592 aa)
  tRNA(Asp) + L-aspartate + ATP = L-aspartyl-tRNA(Asp) + AMP + diphosphate
- CysS, Cysteinyl-tRNA synthetase (COG0215; EC 6.1.1.16): K227x_RS05335 (WP_145168570.1, 540 aa)
  tRNA(Cys) + L-cysteine + ATP = L-cysteinyl-tRNA(Cys) + AMP + diphosphate
- GatA, Asp-tRNAAsn/Glu-tRNAGln amidotransferase A subunit or related amidase (COG0154; EC 6.3.5.7): K227x_RS04475 (WP_145168281.1, 494 aa)
  L-glutamyl-tRNA(Gln) + L-glutamine + ATP + H2O = L-glutaminyl-tRNA(Gln) + L-glutamate + ADP + phosphate + H(+)
- GatB, Asp-tRNAAsn/Glu-tRNAGln amidotransferase B subunit (COG0064): K227x_RS04470 (WP_145168278.1, 493 aa)
- GatC, Asp-tRNAAsn/Glu-tRNAGln amidotransferase C subunit (COG0721): K227x_RS05185 (WP_145168526.1, 101 aa)
- GRS1, Glycyl-tRNA synthetase (COG0423; EC 6.1.1.14): K227x_RS04620 (WP_145177271.1, 534 aa)
  tRNA(Gly) + glycine + ATP = glycyl-tRNA(Gly) + AMP + diphosphate
- HisS, Histidyl-tRNA synthetase (COG0124; EC 6.1.1.21): K227x_RS12505 (WP_145177800.1, 462 aa)
  tRNA(His) + L-histidine + ATP = L-histidyl-tRNA(His) + AMP + diphosphate + H(+)
- IleS, Isoleucyl-tRNA synthetase (COG0060; EC 6.1.1.5): K227x_RS18935 (WP_145171940.1, 1149 aa)
  tRNA(Ile) + L-isoleucine + ATP = L-isoleucyl-tRNA(Ile) + AMP + diphosphate
- LeuS, Leucyl-tRNA synthetase (COG0495; EC 6.1.1.4): K227x_RS14070 (WP_145170368.1, 927 aa)
  tRNA(Leu) + L-leucine + ATP = L-leucyl-tRNA(Leu) + AMP + diphosphate
- LysU, Lysyl-tRNA synthetase (class II) (COG1190; EC 6.1.1.6): K227x_RS07060 (WP_145168875.1, 534 aa)
  tRNA(Lys) + L-lysine + ATP = L-lysyl-tRNA(Lys) + AMP + diphosphate
- MetG, Methionyl-tRNA synthetase (COG0143; EC 6.1.1.10): K227x_RS09860 (WP_145169343.1, 683 aa)
  tRNA(Met) + L-methionine + ATP = L-methionyl-tRNA(Met) + AMP + diphosphate
- PheS, Phenylalanyl-tRNA synthetase alpha subunit (COG0016; EC 6.1.1.20): K227x_RS18565 (WP_145171830.1, 348 aa)
  tRNA(Phe) + L-phenylalanine + ATP = L-phenylalanyl-tRNA(Phe) + AMP + diphosphate + H(+)
- PheT, Phenylalanyl-tRNA synthetase beta subunit (COG0072; EC 6.1.1.20): K227x_RS20270 (WP_145172374.1, 688 aa)
  tRNA(Phe) + L-phenylalanine + ATP = L-phenylalanyl-tRNA(Phe) + AMP + diphosphate + H(+)
- ProS, Prolyl-tRNA synthetase (COG0442; EC 6.1.1.15): K227x_RS05315 (WP_145168568.1, 502 aa)
  tRNA(Pro) + L-proline + ATP = L-prolyl-tRNA(Pro) + AMP + diphosphate
- SerS, Seryl-tRNA synthetase (COG0172; EC 6.1.1.11): K227x_RS10080 (WP_145169376.1, 424 aa)
  (1) tRNA(Ser) + L-serine + ATP = L-seryl-tRNA(Ser) + AMP + diphosphate + H(+). (2) tRNA(Sec) + L-serine + ATP = L-seryl-tRNA(Sec) + AMP + diphosphate + H(+)
- TrpS, Tryptophanyl-tRNA synthetase (COG0180; EC 6.1.1.2): K227x_RS08700 (WP_145169149.1, 325 aa)
  tRNA(Trp) + L-tryptophan + ATP = L-tryptophyl-tRNA(Trp) + AMP + diphosphate + H(+)
- TyrS, Tyrosyl-tRNA synthetase (COG0162; EC 6.1.1.1): K227x_RS20990 (WP_145172623.1, 427 aa)
  tRNA(Tyr) + L-tyrosine + ATP = L-tyrosyl-tRNA(Tyr) + AMP + diphosphate + H(+)
- ThrS, Threonyl-tRNA synthetase (COG0441; EC 6.1.1.3): K227x_RS21945 (WP_145172935.1, 727 aa)
  tRNA(Thr) + L-threonine + ATP = L-threonyl-tRNA(Thr) + AMP + diphosphate + H(+)
- ValS, Valyl-tRNA synthetase (COG0525; EC 6.1.1.9): K227x_RS22960 (WP_145173358.1, 1033 aa)
  tRNA(Val) + L-valine + ATP = L-valyl-tRNA(Val) + AMP + diphosphate
Not found in this genome: GlyS (COG0751), GlyQ (COG0752), LysS (COG1384), SepRS (COG2024)

Pathway or system: Aminoacyl-tRNA synthetases.
